Tetrahydrofolate biosynthesis in Acidisarcina polymorpha

Class: Cofactor biosynthesis. Proteins placed by automatic annotation (unreviewed entries).

Other members. Genes: ACPOL_2299 (A0A2Z5FXL4)
